Organism: Anaerovibrio lipolyticus. Proteins placed by automatic annotation (unreviewed entries).

Other members. Genes: efp (NZ47_06535, A0A0B2K1W6)

Pathway: polypeptide chain elongation (protein biosynthesis) in Anaerovibrio lipolyticus.
